Pyridoxal 5'-phosphate salvage in Plasticicumulans acidivorans

Class: Cofactor metabolism. Proteins placed by automatic annotation (unreviewed entries).

Sub-pathway: pyridoxal 5'-phosphate from pyridoxine 5'-phosphate
Step 1 of 1: pyridoxal 5'-phosphate synthase (EC 1.4.3.5). Genes: pdxH (C7443_10668, A0A317MTU2), pdxH (C7443_102402, A0A317MYH7)
  pyridoxine 5'-phosphate + O2 = pyridoxal 5'-phosphate + H2O2 [RHEA:15149]
  pyridoxamine 5'-phosphate + O2 + H2O = pyridoxal 5'-phosphate + H2O2 + NH4(+) [RHEA:15817]
